Organism: Homo sapiens
Category: Metabolic

Summary:
(2E)-4-Hydroxytetradec-2-enoylcarnitine is an acylcarnitine. The general role of acylcarnitines is to transport acyl-groups, organic acids and fatty acids, from the cytoplasm into the mitochondria so that they can be broken down to produce energy. As part of this process, (2E)-4-hydroxytetradec-2-enoic acid is first transported into the cell via the long-chain fatty acid transport protein 1 (FATP1). Once inside the cell it undergoes a reaction to form an acyl-CoA derivative called (2E)-4-hydroxytetradec-2-enoyl-CoA. This reaction is facilitated by the long-chain fatty-acid CoA ligase 1 protein, which adds a CoA moiety to appropriate acyl groups. Many acyl-CoA groups will then further react with other zwitterionic compounds such as carnitine (to form acylcarnitines) and amino acids (to form acyl amides). The carnitine needed to form acylcarnitines inside the cell is transported into the cell by the organic cation/carnitine transporter 2. In forming an acylcarnitine derivative, (2E)-4-hydroxytetradec-2-enoyl-CoA reacts with L-carnitine to form (2E)-4-hydroxytetradec-2-enoylcarnitine. This reaction is catalyzed by carnitine O-palmitoyltransferase. This enzyme resides in the mitochondrial outer membrane. While this reaction takes place, the (2E)-4-hydroxytetradec-2-enoylcarnitine is moved into the mitochondrial intermembrane space. Following the reaction, the newly synthesized acylcarnitine is transported into the mitochondrial matrix by a mitochondrial carnitine/acylcarnitine carrier protein found in the mitochondrial inner membrane. Once in the matrix, (2E)-4-hydroxytetradec-2-enoylcarnitine can react with the carnitine O-palmitoyltransferase 2 enzyme found in the mitochondrial inner membrane to once again form (2E)-4-hydroxytetradec-2-enoyl-CoA and L-carnitine. (2E)-4-Hydroxytetradec-2-enoyl-CoA then enters into the mitochondrial beta-oxidation pathway to form aceytl-CoA. Acetyl-CoA can go on to enter the TCA cycle, or it can react with L-carnitine to form L-acetylcarnitine in a reaction catalyzed by Carnitine O-acetyltransferase. This reaction can occur in both directions, and L-acetylcarnitine and CoA can react to form acetyl-CoA and L-carnitine in certain circumstances. Finally, acetyl-CoA in the cytosol can be catalyzed by acetyl-CoA carboxylase 1 to form malonyl-CoA, which inhibits the action of carnitine O-palmitoyltransferase 1, thereby preventing (2E)-4-hydroxytetradec-2-enoylcarnitine from forming and thereby preventing it from being transported into the mitochondria.

Proteins:
Carnitine O-palmitoyltransferase 1, liver isoform (CPT1A, P50416); Long-chain fatty acid transport protein 1 (SLC27A1, Q6PCB7); Mitochondrial carnitine/acylcarnitine carrier protein (SLC25A20, O43772); Long-chain-fatty-acid--CoA ligase 1 (ACSL1, P33121); Acetyl-CoA carboxylase 1 (ACACA, Q13085); Malonyl-CoA decarboxylase, mitochondrial (MLYCD, O95822); Carnitine O-palmitoyltransferase 2, mitochondrial (CPT2, P23786); Carnitine O-acetyltransferase (CRAT, P43155); Transporter

Genes in the diagram:
SLC22A5

Compounds and other labels in the diagram:
Acetyl-CoA; Adenosine monophosphate; Adenosine triphosphate; Biotin; Carbon dioxide; Coenzyme A; Fatty Acids; L-Acetylcarnitine; L-Carnitine; Magnesium; Malonyl-CoA; Manganese; Pyrophosphate

Reactions among these elements:
1. Malonyl-CoA => Acetyl-CoA + Carbon dioxide; catalysed by Malonyl-CoA decarboxylase, mitochondrial (MLYCD)
2. Acetyl-CoA + L-Carnitine <=> L-Acetylcarnitine + Coenzyme A; catalysed by Carnitine O-acetyltransferase (CRAT)
3. L-Acetylcarnitine + L-Carnitine => Acetyl-CoA + Coenzyme A; catalysed by Carnitine O-acetyltransferase (CRAT)
4. Acetyl-CoA => Malonyl-CoA; catalysed by Acetyl-CoA carboxylase 1 (ACACA)

References:
PMID 1607358, PMID 8584017, PMID 14702039, PMID 12189492, PMID 7892212

Pathway: Acylcarnitine (2E)-4-Hydroxytetradec-2-enoylcarnitine (SMP0124157, PW125613)